Vitamin A metabolism in Ruminococcus albus 8
Subsystem of AGORA2 Ruminococcus albus 8, a genome-scale metabolic model of Ruminococcus albus 8, version 2.01. It holds 4 reactions and 7 genes.

1. Retinol Dehydrogenase (All-Trans) (RDH1), EC 1.1.1.1, 1.1.1.105
   Nicotinamide adenine dinucleotide + All-trans-Retinol <=> proton + Nicotinamide adenine dinucleotide - reduced + All-trans-Retinal  (cytosol)
   Genes: CUS_RS15840 or CUS_RS07305 or WP_002848737.1 or CUS_RS07055

2. Retinol Isomerase (11-Cis) (RETI1), EC 5.2.1.7
   All-trans-Retinol <=> 11-cis-retinol  (cytosol)
   Genes: WP_002847895.1

3. Long-Chain-Alcohol O-Fatty-Acyltransferase (HMR_6671), EC 2.3.1.75, 2.3.1.76, 2.3.1.135
   Palmitoyl-CoA (n-C16:0CoA) + 11-cis-retinol <=> 11-Cis-Retinyl-Palmitate + Coenzyme A  (cytosol)
   Genes: CUS_RS15605 or WP_002852560.1

4. Acyl-CoA:retinol O-acyltransferase (RTNLAT)
   Acyl coenzyme A + All-trans-Retinol <=> Retinyl Ester + Coenzyme A + proton  (cytosol)
   Genes: WP_002852560.1 or CUS_RS15605